Pathway: Teichoic acid biosynthesis - Campylobacter blaseri
KEGG pathway cbla00552
Organism: Campylobacter blaseri (Prokaryotes > Bacteria > Campylobacterota > Campylobacter)
Genes are placed on KEGG's reference pathway by orthology. The organism may not use every step.
Class: Metabolism > Glycan biosynthesis and metabolism

Reactions
* di-trans,poly-cis-Undecaprenyl diphosphate => di-trans,poly-cis-Undecaprenyl phosphate. di-trans,poly-cis-Undecaprenyl diphosphate + H2O <=> di-trans,poly-cis-Undecaprenyl phosphate + Orthophosphate (R05627, EC 3.6.1.27). Catalysed by undecaprenyl-diphosphatase: bacA (CBLAS_0386).
